Urea cycle in Oharaeibacter diazotrophicus

Class: Nitrogen metabolism. Proteins placed by automatic annotation (unreviewed entries).

Sub-pathway: L-ornithine and urea from L-arginine
Step 1 of 1: arginase (EC 3.5.3.1). Genes: EDD54_0941 (A0A4R6RMP4)
  L-arginine + H2O = urea + L-ornithine [RHEA:20569]
